RNA biosynthesis > DNA-dependent RNA polymerase (Pol) complexes > Pol V catalytic components
Asparagus officinalis, MapMan bin assignment (PLAZA 5.0)

Identifier: 15.1.5
Parent bin: RNA biosynthesis > DNA-dependent RNA polymerase (Pol) complexes
Child terms with annotated genes: RNA biosynthesis > DNA-dependent RNA polymerase (Pol) complexes > Pol V catalytic components > subunit 1 (1); RNA biosynthesis > DNA-dependent RNA polymerase (Pol) complexes > Pol V catalytic components > subunit 2 (1)

RNA biosynthesis > DNA-dependent RNA polymerase (Pol) complexes > Pol V catalytic components > subunit 1 (1):
- evm.TU.AsparagusV1_06.200.V1.1

RNA biosynthesis > DNA-dependent RNA polymerase (Pol) complexes > Pol V catalytic components > subunit 2 (1):
evm.TU.AsparagusV1_03.117.V1.1
